Organism: Streptomyces caatingaensis. Proteins placed by automatic annotation (unreviewed entries).

Member: glutamate--cysteine ligase (EC 6.3.2.2). Genes: egtA (AC230_04040, A0A0K9XK94)
  L-cysteine + L-glutamate + ATP = gamma-L-glutamyl-L-cysteine + ADP + phosphate + H(+) [RHEA:13285]
Member: L-histidine N(alpha)-methyltransferase (EC 2.1.1.44). Genes: egtD (AC230_04025, A0A0K9XM45)
  L-histidine + 3 S-adenosyl-L-methionine = hercynine + 3 S-adenosyl-L-homocysteine + 3 H(+) [RHEA:38471]
Member: gamma-glutamyl hercynylcysteine S-oxide synthase (EC 1.14.99.50). Genes: egtB (AC230_04035, A0A0K9XK74)
  gamma-L-glutamyl-L-cysteine + hercynine + O2 = gamma-L-glutamyl-hercynylcysteine S-oxide + H2O [RHEA:42672]
Member: gamma-glutamyl hercynylcysteine S-oxide hydrolase (EC 3.5.1.118). Genes: egtC (AC230_04030, A0A0K9XKF0)
  gamma-L-glutamyl-hercynylcysteine S-oxide + H2O = S-(hercyn-2-yl)-L-cysteine S-oxide + L-glutamate [RHEA:42684]

Pathway: ergothioneine biosynthesis (amino-acid biosynthesis) in Streptomyces caatingaensis.
